A KEGG organism pathway
Organism: Dermacoccus nishinomiyaensis (Prokaryotes > Bacteria > Actinomycetota > Dermacoccus)
The steps and any description are KEGG's general ones. This genome's genes are matched to them by orthology.

Reaction sequence 1
1. UMP <=> UDP. ATP + UMP <=> ADP + UDP (R00158, EC 2.7.4.22). Catalysed by uridylate kinase: pyrH (HX89_09575).
2. UDP <=> UTP. ATP + UDP <=> ADP + UTP (R00156, EC 2.7.4.6). Catalysed by nucleoside-diphosphate kinase: HX89_05460.
3. UTP => CTP. ATP + UTP + Ammonia <=> ADP + Orthophosphate + CTP (R00571, EC 6.3.4.2). Catalysed by CTP synthase: HX89_08520. Alternatively: ATP + UTP + L-Glutamine + H2O <=> ADP + Orthophosphate + CTP + L-Glutamate (R00573, EC 6.3.4.2). Catalysed by CTP synthase: HX89_08520.
4. CTP <=> CDP. ATP + CDP <=> ADP + CTP (R00570, EC 2.7.4.6). Catalysed by nucleoside-diphosphate kinase: HX89_05460.

Reaction sequence 2
1. L-Glutamine => Carbamoyl phosphate. 2 ATP + L-Glutamine + HCO3- + H2O <=> 2 ADP + Orthophosphate + L-Glutamate + Carbamoyl phosphate (R00575, EC 6.3.5.5). Catalysed by carbamoyl-phosphate synthase large subunit: carB (HX89_08345); carbamoyl-phosphate synthase small subunit: HX89_08350.
2. Carbamoyl phosphate => N-Carbamoyl-L-aspartate. Carbamoyl phosphate + L-Aspartate <=> Orthophosphate + N-Carbamoyl-L-aspartate (R01397, EC 2.1.3.2). Catalysed by aspartate carbamoyltransferase catalytic subunit: HX89_08360.
3. N-Carbamoyl-L-aspartate <=> (S)-Dihydroorotate. (S)-Dihydroorotate + H2O <=> N-Carbamoyl-L-aspartate (R01993, EC 3.5.2.3). Catalysed by dihydroorotase: HX89_08355.
4. (S)-Dihydroorotate <=> Orotate. (S)-Dihydroorotate + Quinone <=> Orotate + Hydroquinone (R01868, EC 1.3.5.2). Catalysed by dihydroorotate dehydrogenase: HX89_10590. Alternatively: (S)-Dihydroorotate + NAD+ <=> Orotate + H+ + NADH (R01869, EC 1.3.1.14). Catalysed by dihydroorotate dehydrogenase electron transfer subunit: HX89_08340.
5. Orotate + 5-Phospho-alpha-D-ribose 1-diphosphate <=> Orotidine 5'-phosphate. Orotidine 5'-phosphate + Diphosphate <=> Orotate + 5-Phospho-alpha-D-ribose 1-diphosphate (R01870, EC 2.4.2.10). Catalysed by orotate phosphoribosyltransferase: HX89_03245.
6. Orotidine 5'-phosphate => UMP. Orotidine 5'-phosphate <=> UMP + CO2 (R00965, EC 4.1.1.23). Catalysed by orotidine-5'-phosphate decarboxylase: HX89_08330.

Reaction sequence 3 (genes listed for only part of it)
1. UDP => dUDP. dUDP + Thioredoxin disulfide + H2O <=> Thioredoxin + UDP (R02018, EC 1.17.4.1). Catalysed by ribonucleoside-diphosphate reductase alpha chain: HX89_05810.
2. dUDP <=> dUTP. ATP + dUDP <=> ADP + dUTP (R02331, EC 2.7.4.6). Catalysed by nucleoside-diphosphate kinase: HX89_05460.
3. dUTP => dUMP. dUTP + H2O <=> dUMP + Diphosphate (R02100, EC 3.6.1.23). Catalysed by dUTP diphosphatase: HX89_06375.
4. dUMP => dTMP. dUMP + 5,10-Methylenetetrahydrofolate <=> Dihydrofolate + dTMP (R02101, EC 2.1.1.45). Catalysed by thymidylate synthase: HX89_05610.
5. dTMP => dTDP. Reaction R02094. No gene is listed for this step.
6. dTDP <=> dTTP. ATP + dTDP <=> ADP + dTTP (R02093, EC 2.7.4.6). Catalysed by nucleoside-diphosphate kinase: HX89_05460.

Reaction sequence 4
1. ADP => dADP. dADP + Thioredoxin disulfide + H2O <=> Thioredoxin + ADP (R02017, EC 1.17.4.1). Catalysed by ribonucleoside-diphosphate reductase alpha chain: HX89_05810.
2. dADP => dATP. ATP + dADP <=> ADP + dATP (R01137, EC 2.7.4.6). Catalysed by nucleoside-diphosphate kinase: HX89_05460.
3. New starting compound: GDP => dGDP. dGDP + Thioredoxin disulfide + H2O <=> GDP + Thioredoxin (R02019, EC 1.17.4.1). Catalysed by ribonucleoside-diphosphate reductase alpha chain: HX89_05810.
4. dGDP => dGTP. ATP + dGDP <=> ADP + dGTP (R01857, EC 2.7.4.6). Catalysed by nucleoside-diphosphate kinase: HX89_05460.
5. New starting compound: CDP => dCDP. dCDP + Thioredoxin disulfide + H2O <=> Thioredoxin + CDP (R02024, EC 1.17.4.1). Catalysed by ribonucleoside-diphosphate reductase alpha chain: HX89_05810.
6. dCDP <=> dCTP. ATP + dCDP <=> ADP + dCTP (R02326, EC 2.7.4.6). Catalysed by nucleoside-diphosphate kinase: HX89_05460.
7. New starting compound: UDP => dUDP. Reaction R02018 (HX89_05810), as in step 1 of reaction sequence 3.
8. dUDP <=> dUTP. Reaction R02331 (HX89_05460), as in step 2 of reaction sequence 3.

Further reactions
  3-Ureidopropionate => beta-Alanine. 3-Ureidopropionate + H2O <=> beta-Alanine + CO2 + Ammonia (R00905, EC 3.5.1.6). Catalysed by beta-ureidopropionase / N-carbamoyl-L-amino-acid hydrolase: HX89_06505.
  (R)-3-Ureidoisobutyrate => (R)-3-Amino-2-methylpropanoate. (R)-3-Ureidoisobutyrate + H2O <=> (R)-3-Amino-2-methylpropanoate + CO2 + Ammonia (R04666, EC 3.5.1.6). Catalysed by beta-ureidopropionase / N-carbamoyl-L-amino-acid hydrolase: HX89_06505.
  Uracil => UMP. UMP + Diphosphate <=> Uracil + 5-Phospho-alpha-D-ribose 1-diphosphate (R00966, EC 2.4.2.9). Catalysed by uracil phosphoribosyltransferase: HX89_02725; pyrimidine operon attenuation protein / uracil phosphoribosyltransferase: HX89_08365.
  UMP => Uridine. UMP + H2O <=> Uridine + Orthophosphate (R00963, EC 3.1.3.5). Catalysed by 5'-nucleotidase: HX89_10750.
  dUMP => Deoxyuridine. dUMP + H2O <=> Deoxyuridine + Orthophosphate (R02102, EC 3.1.3.5). Catalysed by 5'-nucleotidase: HX89_10750.
  Deoxyuridine => dUMP. ATP + Deoxyuridine <=> ADP + dUMP (R02099, EC 2.7.1.21). Catalysed by thymidine kinase: HX89_06340.
  Deoxyuridine <=> Uracil. Deoxyuridine + Orthophosphate <=> Uracil + 2-Deoxy-D-ribose 1-phosphate (R02484, EC 2.4.2.4). Catalysed by thymidine phosphorylase: HX89_10540.
  dTMP => Thymidine. dTMP + H2O <=> Thymidine + Orthophosphate (R01569, EC 3.1.3.5). Catalysed by 5'-nucleotidase: HX89_10750.
  Thymidine => dTMP. ATP + Thymidine <=> ADP + dTMP (R01567, EC 2.7.1.21). Catalysed by thymidine kinase: HX89_06340.
  Thymidine <=> Thymine + 2-Deoxy-D-ribose 1-phosphate. Thymidine + Orthophosphate <=> Thymine + 2-Deoxy-D-ribose 1-phosphate (R01570, EC 2.4.2.4). Catalysed by thymidine phosphorylase: HX89_10540.
  dTTP => dTMP. dTTP + H2O <=> dTMP + Diphosphate (R11323, EC 3.6.1.-). Catalysed by nucleoside triphosphate pyrophosphatase: HX89_10485.
  UTP => UMP. UTP + H2O <=> UMP + Diphosphate (R00662, EC 3.6.1.-). Catalysed by nucleoside triphosphate pyrophosphatase: HX89_10485.
  CTP => CMP. CTP + H2O <=> CMP + Diphosphate (R00515, EC 3.6.1.-). Catalysed by nucleoside triphosphate pyrophosphatase: HX89_10485.
  CMP => Cytidine. CMP + H2O <=> Cytidine + Orthophosphate (R00511, EC 3.1.3.5). Catalysed by 5'-nucleotidase: HX89_10750.
  CMP <=> CDP. ATP + CMP <=> ADP + CDP (R00512, EC 2.7.4.25). Catalysed by CMP/dCMP kinase: HX89_06910.
  dCMP => Deoxycytidine. dCMP + H2O <=> Deoxycytidine + Orthophosphate (R01664, EC 3.1.3.5). Catalysed by 5'-nucleotidase: HX89_10750.
  dCMP <=> dCDP. ATP + dCMP <=> ADP + dCDP (R01665, EC 2.7.4.25). Catalysed by CMP/dCMP kinase: HX89_06910.
  2'-Deoxy-5-hydroxymethylcytidine-5'-diphosphate => 2'-Deoxy-5-hydroxymethylcytidine-5'-triphosphate. 2'-Deoxy-5-hydroxymethylcytidine-5'-diphosphate + ATP <=> 2'-Deoxy-5-hydroxymethylcytidine-5'-triphosphate + ADP (R00139, EC 2.7.4.6). Catalysed by nucleoside-diphosphate kinase: HX89_05460.
  dCTP => dUTP. dCTP + H2O <=> dUTP + Ammonia (R02325, EC 3.5.4.13). Catalysed by dCTP deaminase: HX89_02200.

The pathway described above: Pyrimidine metabolism - Dermacoccus nishinomiyaensis
KEGG pathway dni00240
Class: Metabolism > Nucleotide metabolism

Modules complete in this genome
  Pyrimidine ribonucleotide biosynthesis, UMP => UDP/UTP,CDP/CTP (M00052)
